Pathway: Aminobenzoate degradation - Brasilonema octagenarum
KEGG pathway box00627
Organism: Brasilonema octagenarum (Prokaryotes > Bacteria > Cyanobacteriota > Brasilonema)
The steps and any description are KEGG's general ones. This genome's genes are matched to them by orthology.
Only part of this genome's gene assignments is listed here.
Class: Metabolism > Xenobiotics biodegradation and metabolism

[Reactions]
Benzoyl phosphate => Benzoate. Benzoyl phosphate + H2O <=> Benzoate + Orthophosphate (R01421, EC 3.6.1.7). Catalysed by acylphosphatase: DP113_22870.
Hydroxylaminobenzene => 2-Aminophenol. 2-Aminophenol <=> Hydroxylaminobenzene (R05383, EC 5.4.4.1). Catalysed by (hydroxyamino)benzene mutase: DP113_13205.
